Organism: Paraburkholderia atlantica. Proteins placed by automatic annotation (unreviewed entries).

Member: glucose-1-phosphate adenylyltransferase (EC 2.7.7.27). Genes: glgC (HDG40_002422, D5W6P7)
  alpha-D-glucose 1-phosphate + ATP + H(+) = ADP-alpha-D-glucose + diphosphate [RHEA:12120]
Member: starch synthase (EC 2.4.1.21). Genes: glgA (HDG40_002421, A0A7W8Q5X7)
  [(1->4)-alpha-D-glucosyl](n) + ADP-alpha-D-glucose = [(1->4)-alpha-D-glucosyl](n+1) + ADP + H(+) [RHEA:18189]
Other members. Genes: glgB (HDG40_000879, A0A7W8Q2S6)

Pathway: glycogen biosynthesis (glycan biosynthesis) in Paraburkholderia atlantica.
